Pathway: RIG-I-like receptor signaling pathway - Gymnogyps californianus (California condor)
KEGG pathway gcl04622
Organism: Gymnogyps californianus (California condor) (Eukaryotes > Animals > Birds > Accipitriformes)
Derived from the reference map by orthology, which does not show that the pathway is active here.
Class: Organismal Systems > Immune system

Specific families of pattern recognition receptors are responsible for detecting viral pathogens and generating innate immune responses. Non-self RNA appearing in a cell as a result of intracellular viral replication is recognized by a family of cytosolic RNA helicases termed RIG-I-like receptors (RLRs). The RLR proteins include RIG-I, MDA5, and LGP2 and are expressed in both immune and nonimmune cells. Upon recognition of viral nucleic acids, RLRs recruit specific intracellular adaptor proteins to initiate signaling pathways that lead to the synthesis of type I interferon and other inflammatory cytokines, which are important for eliminating viruses.

[Interactions and regulation (reference wiring, genes placed by orthology)]
  TRIM25 activates RIGI by ubiquitination.
  RIGI activates MAVS.
  MAVS binds TRAF3, TRADD, TRAF2 and TRAF6.
  TRADD binds TRAF3, TANK and the complex of FADD + RIPK1.
  TRAF3 binds TANK.
  TRAF2 activates MAP3K7.
  MAP3K7 indirectly activates NFKB1 and MAPK11/MAPK13/MAPK14.
  NFKB1 induces expression of 127027653 [IFNA], 127027303 [IFNB] group (127027303 [IFNB], 127027304 [IFNB], 127027305 [IFNB], 127027306 [IFNB]), 127015802 [IL8] group (127015802 [IL8], 127015805 [IL8], 127016099 [IL8], 127016100 [IL8]) and IL12A/IL12B.
  TRAF6 activates MAP3K1/127027897 [MAP3K1].
  MAP3K1/127027897 [MAP3K1] indirectly activates NFKB1, MAPK10/MAPK8/MAPK9 and MAPK11/MAPK13/MAPK14.
  CYLD/127029924 [CYLD] inhibits RIGI.
  RNF125 inhibits RIGI by ubiquitination.
  The complex of ATG5 + ATG12 binds RIGI and MAVS.
  STING1 binds MAVS.
  SIKE1 inhibits IKBKE.
  DDX3X binds TBK1.
  ADAR inhibits RNA.
  DHX58 inhibits RIGI.
  DHX58 activates IFIH1.
  IFIH1 activates MAVS.
  TKFC inhibits IFIH1.
  RNF125 inhibits IFIH1 by ubiquitination.
  ZNFX1 activates MAVS.
  NLRX1 inhibits MAVS.
  The complex of IKBKE + TBK1 activates IRF7 by phosphorylation.
  IRF7 induces expression of 127027653 [IFNA] and 127027303 [IFNB] group.
  FADD activates the complex of 127018346 [CASP8]/127018651 [CASP8] + CASP10.
  The complex of 127018346 [CASP8]/127018651 [CASP8] + CASP10 indirectly activates the complex of CHUK + IKBKB.
  IKBKB phosphorylates NFKBIB/NFKBIA.
  NFKBIB/NFKBIA dissociates from NFKB1.

[Genes]
  RIGI (127027565): antiviral innate immune response receptor RIG-I [K12646; EC 5.6.2.6]
  IFIH1 (127018359): interferon-induced helicase C domain-containing protein 1 isoform X1 [K12647; EC 5.6.2.6]
  ZNFX1 (127023361): NFX1-type zinc finger-containing protein 1 isoform X1 [K27391]
  MAVS (127015750): LOW QUALITY PROTEIN: mitochondrial antiviral-signaling protein [K12648]
  DHX58 (127026463): ATP-dependent RNA helicase DHX58 [K12649; EC 5.6.2.6]
  TRAF3 (127016708): TNF receptor-associated factor 3 isoform X1 [K03174]
  TANK (127018182): TRAF family member-associated NF-kappa-B activator [K12650]
  AZI2 (127012605): 5-azacytidine-induced protein 2 [K12651]
  TBK1 (127025833): serine/threonine-protein kinase TBK1 [K05410; EC 2.7.11.10]
  IKBKE (127026266): inhibitor of nuclear factor kappa-B kinase subunit epsilon [K07211; EC 2.7.11.10]
  IRF7 (127017145): interferon regulatory factor 7 [K09447]
  127027653: interferon epsilon-like [K05414]
  127027303: interferon-like [K05415]
  127027304: interferon-like [K05415]
  127027305: interferon-like [K05415]
  127027306: interferon-like [K05415]
  TRADD (127021183): tumor necrosis factor receptor type 1-associated DEATH domain protein [K03171]
  FADD (127017335): FAS-associated death domain protein [K02373]
  RIPK1 (127012916): receptor-interacting serine/threonine-protein kinase 1 [K02861; EC 2.7.11.1]
  127018346: caspase-8-like isoform X1 [K04398; EC 3.4.22.61]
  127018651: caspase-8-like [K04398; EC 3.4.22.61]
  CASP10 (127018711): caspase-10 [K04400; EC 3.4.22.63]
  CHUK (127017902): inhibitor of nuclear factor kappa-B kinase subunit alpha [K04467; EC 2.7.11.10]
  IKBKB (127025388): inhibitor of nuclear factor kappa-B kinase subunit beta isoform X1 [K07209; EC 2.7.11.10]
  NFKBIB (127028226): LOW QUALITY PROTEIN: NF-kappa-B inhibitor beta [K02581]
  NFKBIA (127017313): NF-kappa-B inhibitor alpha [K04734]
  NFKB1 (127015466): LOW QUALITY PROTEIN: nuclear factor NF-kappa-B p105 subunit [K02580]
  TRAF2 (127023695): TNF receptor-associated factor 2 [K03173; EC 2.3.2.27]
  MAP3K7 (127014135): mitogen-activated protein kinase kinase kinase 7 isoform X1 [K04427; EC 2.7.11.25]
  TRAF6 (127017259): TNF receptor-associated factor 6 isoform X1 [K03175; EC 2.3.2.27]
  MAP3K1 (127027572): mitogen-activated protein kinase kinase kinase 1 isoform X1 [K04416; EC 2.7.11.25]
  127027897: mitogen-activated protein kinase kinase kinase 1-like [K04416; EC 2.7.11.25]
  MAPK10 (127015438): mitogen-activated protein kinase 10 isoform X1 [K04440; EC 2.7.11.24]
  MAPK8 (127017578): mitogen-activated protein kinase 8 isoform X1 [K04440; EC 2.7.11.24]
  MAPK9 (127022185): mitogen-activated protein kinase 9 isoform X1 [K04440; EC 2.7.11.24]
  MAPK11 (127022393): mitogen-activated protein kinase 11 isoform X1 [K04441; EC 2.7.11.24]
  MAPK13 (127026124): mitogen-activated protein kinase 13 isoform X1 [K04441; EC 2.7.11.24]
  MAPK14 (127026219): mitogen-activated protein kinase 14 isoform X1 [K04441; EC 2.7.11.24]
  127015802: interleukin-8 [K10030]
  127015805: interleukin-8-like [K10030]
  127016099: interleukin-8-like [K10030]
  127016100: interleukin-8-like [K10030]
  IL12A (127020209): interleukin-12 subunit alpha [K05406]
  IL12B (127022112): interleukin-12 subunit beta [K05425]
  ADAR (127026987): double-stranded RNA-specific adenosine deaminase [K12968; EC 3.5.4.37]
  TRIM25 (127023979): E3 ubiquitin/ISG15 ligase TRIM25 [K10652; EC 2.3.2.27]
  CYLD (127020935): ubiquitin carboxyl-terminal hydrolase CYLD isoform X1 [K08601; EC 3.4.19.12]
  127029924: ubiquitin carboxyl-terminal hydrolase CYLD-like [K08601; EC 3.4.19.12]
  RNF125 (127013436): E3 ubiquitin-protein ligase RNF125 isoform X1 [K12170; EC 2.3.2.27]
  ATG5 (127015101): autophagy protein 5 isoform X1 [K08339]
  ATG12 (127027508): ubiquitin-like protein ATG12 [K08336]
  NLRX1 (127025809): NLR family member X1 [K12653]
  STING1 (127022010): stimulator of interferon genes protein [K12654]
  SIKE1 (127026280): suppressor of IKBKE 1 isoform X1 [K12656]
  DDX3X (127029552): ATP-dependent RNA helicase DDX3X isoform X1 [K11594; EC 5.6.2.7]
  PIN1 (127028724): peptidyl-prolyl cis-trans isomerase NIMA-interacting 1 [K09578; EC 5.2.1.8]
  TKFC (127016555): triokinase/FMN cyclase [K00863; EC 2.7.1.28, 2.7.1.29, 4.6.1.15]

[Compounds on the reference map, across all species]
RNA

[Related pathways]
  MAPK signaling pathway; Ubiquitin mediated proteolysis; Apoptosis
